EMBL GEMs Mycobacterium europaeum CSUR P1344: Redox Metabolism
Organism: Mycobacterium europaeum CSUR P1344
8 reactions and 12 genes.
The model file names no subsystems; reactions are grouped by the subsystem or pathway that their identifiers have in BiGG, VMH, KEGG or MetaCyc, so a group may be only a fragment of its pathway.

reaction | equation | compartment | EC | gene rule | PMID
BMNMSHS | Mycothiol (reduced) + Bimane => 2 H+ + Bimane conjugated mycothiol (mtb) | cytosol | - | - | -
CIGAMS: Cys-1D-myo-inositol 2-deoxy-D-glucopyranoside synthase | ATP + L-Cysteine + 1D-myo-inositol 2-deoxy-D-glucopyranoside => AMP + 2 H+ + Diphosphate + Cys-1D-myo-inositol 2-deoxy-D-glucopyranoside | cytosol | - | WP_085239805.1 | -
CYTBD2 | 2 H+ [cytosol] + Menaquinol 8 [cytosol] + 0.5 O2 [cytosol] => H2O [cytosol] + Menaquinone 8 [cytosol] + 2 H+ [extracellular space] | several | - | WP_085238574.1 and WP_090421727.1 and WP_090421729.1 and WP_090421731.1 | -
FCOAH2: Formyl coa hydrolase | Formyl-CoA + H2O => CoA + Formate + H+ | cytosol | 3.1.2.10 | WP_085240181.1 | -
MYCTR | NADP+ + 2 Mycothiol (reduced) <=> H+ + NADPH + Mycothiol (oxidized - dimer) | cytosol | - | WP_090423035.1 | -
MYCTR2 | Oxidized glutathione + 2 Mycothiol (reduced) <=> 2 Reduced glutathione + Mycothiol (oxidized - dimer) | cytosol | - | WP_090423035.1 | -
PRDX: Peroxidase (multiple substrates) | Hydrogen peroxide + Methanol => Formaldehyde + 2 H2O | cytosol | 1.11.1.7 | WP_090422080.1 | -
ALDD1: Aldehyde dehydrogenase  formaldehyde  NAD | Formaldehyde + H2O + NAD+ => Formate + 2 H+ + NADH | cytosol | 1.2.1.46 | WP_085241134.1 or WP_085242261.1 or WP_090422041.1 or WP_090422066.1 | -

Genes: WP_085241134.1, WP_085242261.1, WP_090422041.1, WP_090422066.1, WP_085239805.1, WP_085238574.1, WP_090421727.1, WP_090421729.1, WP_090421731.1, WP_085240181.1, WP_090423035.1, WP_090422080.1